Organism: Bacillus spizizenii TU-B-10. Proteins placed by automatic annotation (unreviewed entries).

Sub-pathway: (S)-dihydroorotate from bicarbonate
Step 1 of 3: carbamoyl-phosphate synthase (glutamine-hydrolyzing) (EC 6.3.5.5); glutaminase (EC 3.5.1.2). Genes: carA (GYO_1900, G4NS78), carA (GYO_1427, G4NV01)
  hydrogencarbonate + L-glutamine + 2 ATP + H2O = carbamoyl phosphate + L-glutamate + 2 ADP + phosphate + 2 H(+) [RHEA:18633]
  L-glutamine + H2O = L-glutamate + NH4(+) [RHEA:15889]
Step 1 of 3: carbamoyl-phosphate synthase (glutamine-hydrolyzing) (EC 6.3.5.5); carbamoyl-phosphate synthase (ammonia) (EC 6.3.4.16). Genes: carB (GYO_1901, G4NS79), carB (GYO_1428, G4NV02)
  hydrogencarbonate + L-glutamine + 2 ATP + H2O = carbamoyl phosphate + L-glutamate + 2 ADP + phosphate + 2 H(+) [RHEA:18633]
  hydrogencarbonate + NH4(+) + 2 ATP = carbamoyl phosphate + 2 ADP + phosphate + 2 H(+) [RHEA:18029]
Step 2 of 3: aspartate carbamoyltransferase (EC 2.1.3.2). Genes: pyrB (GYO_1898, G4NS76)
  carbamoyl phosphate + L-aspartate = N-carbamoyl-L-aspartate + phosphate + H(+) [RHEA:20013]
Step 3 of 3: dihydroorotase (EC 3.5.2.3). Genes: pyrC (GYO_1899, G4NS77)
  (S)-dihydroorotate + H2O = N-carbamoyl-L-aspartate + H(+) [RHEA:24296]

Sub-pathway: orotate from (S)-dihydroorotate (NAD(+) route)
Step 1 of 1: dihydroorotate dehydrogenase (NAD(+)) (EC 1.3.1.14). Genes: pyrD (GYO_1903, G4NS81)
  (S)-dihydroorotate + NAD(+) = orotate + NADH + H(+) [RHEA:13513]
  (S)-dihydroorotate + A = orotate + AH2 [RHEA:18073]

Sub-pathway: UMP from orotate
Step 1 of 2: orotate phosphoribosyltransferase (EC 2.4.2.10). Genes: pyrE (GYO_1905, G4NS83)
  orotidine 5'-phosphate + diphosphate = orotate + 5-phospho-alpha-D-ribose 1-diphosphate [RHEA:10380]
Step 2 of 2: orotidine-5'-phosphate decarboxylase (EC 4.1.1.23). Genes: pyrF (GYO_1904, G4NS82)
  orotidine 5'-phosphate + H(+) = UMP + CO2 [RHEA:11596]

Not placed at a step:
Other members. Genes: pyrK (GYO_1902, G4NS80)

Pathway: UMP biosynthesis via de novo pathway (pyrimidine metabolism) in Bacillus spizizenii TU-B-10.
